# Do000269.1 targets

Organism: Dichanthelium oligosanthes
Source: PlantRegMap
Method: promoter motif matches that lie in conserved elements or pass the FunTFBS conservation filter

Targets with a functional binding site (FunTFBS) (18):
Do000168.1, Do000593.1, Do004671.1, Do004678.1, Do005432.1, Do015340.1, Do017058.1, Do017402.1, Do018457.1, Do019283.1, Do020436.1, Do021206.1, Do022352.1, Do025353.1, Do025670.1, Do025832.1, Do026193.1, Do028359.1

Targets with a motif in a conserved element (60):
Do000919.1, Do001204.1, Do001528.1, Do001563.1, Do001566.1, Do001756.1, Do002136.1, Do002582.1, Do002803.1, Do003911.1, Do003929.1, Do004068.1, Do004687.1, Do004918.1, Do005147.1, Do005468.1, Do005757.1, Do005791.1, Do005839.1, Do005971.1, Do006094.1, Do006792.1, Do007262.1, Do007265.1, Do007964.1,
Do008095.1, Do009093.1, Do009397.1, Do009550.1, Do010085.1, Do010756.1, Do010798.1, Do011115.1, Do012038.1, Do012655.1, Do013169.1, Do013484.1, Do013951.1, Do014143.1, Do014616.1, Do014871.1, Do015568.1, Do016238.1, Do016648.1, Do017087.1, Do017648.1, Do017883.1, Do018098.1, Do018919.1, Do020080.1,
Do020714.1, Do020975.1, Do021969.1, Do022045.1, Do022059.1, Do023543.1, Do023649.1, Do025613.1, Do025787.1, Do029512.1
